Selenocysteinyl-tRNA(Sec) biosynthesis in Acinetobacter defluvii

Class: Aminoacyl-tRNA biosynthesis. Proteins placed by automatic annotation (unreviewed entries).

Sub-pathway: L-seryl-tRNA(Sec) from L-serine and tRNA(Sec)
Step 1 of 1: serine--tRNA ligase (EC 6.1.1.11). Genes: serS (DJ533_13890, A0A2S2FF99)
  tRNA(Sec) + L-serine + ATP = L-seryl-tRNA(Sec) + AMP + diphosphate + H(+) [RHEA:42580]
  tRNA(Ser) + L-serine + ATP = L-seryl-tRNA(Ser) + AMP + diphosphate + H(+) [RHEA:12292]
